Galactose metabolism in Agaricicola taiwanensis

Class: Carbohydrate metabolism. Proteins placed by automatic annotation (unreviewed entries).

Member: UDP-glucose 4-epimerase (EC 5.1.3.2). Genes: GCM10007276_36050 (A0A8J2YNN5)
  UDP-alpha-D-glucose = UDP-alpha-D-galactose [RHEA:22168]
